DNA replication in Fusobacterium hominis

Class: Genetic information processing. Proteins placed by automatic annotation (unreviewed entries).

Member: ribonucleoside-diphosphate reductase (EC 1.17.4.1). Genes: H9Q81_09975 (A0A7G9GWN8), H9Q81_09980 (A0A7G9GWN9)
  a 2'-deoxyribonucleoside 5'-diphosphate + [thioredoxin]-disulfide + H2O = a ribonucleoside 5'-diphosphate + [thioredoxin]-dithiol [RHEA:23252]
